UDP-alpha-D-glucuronate biosynthesis in Metarhizium robertsii ARSEF 23

Class: Nucleotide-sugar biosynthesis. Proteins placed by automatic annotation (unreviewed entries).

Sub-pathway: UDP-alpha-D-glucuronate from UDP-alpha-D-glucose
Step 1 of 1: UDP-glucose 6-dehydrogenase (EC 1.1.1.22). Genes: MAA_02815 (E9ES69)
  UDP-alpha-D-glucose + 2 NAD(+) + H2O = UDP-alpha-D-glucuronate + 2 NADH + 3 H(+) [RHEA:23596]
